EMBL GEMs Nocardia brevicatena NBRC 12119: Reactions with no subsystem
Organism: Nocardia brevicatena NBRC 12119
20 reactions and 15 genes.

1. 4 carboxymuconolactone decarboxylase (CMLDC), EC 4.1.1.44
   4-Carboxymuconolactone => CO2 + H+ + 5-Oxo-4,5-dihydrofuran-2-acetate  (cytosol)
   Genes: WP_040835658.1

2. Cysteine lyase (nadph) (CYSLY3)
   L-Cysteine + H+ + NADPH => L-Alanine + Hydrogen sulfide + NADP+  (cytosol)
   Genes: WP_040838141.1

3. Biomass reaction (Growth)
   0.000215957 10-Formyltetrahydrofolate + 0.497466 L-Alanine + 0.000215957 S-Adenosyl-L-methionine + 0.286451 L-Arginine + 0.233442 L-Asparagine + 0.233442 L-Aspartate + 52.4155 ATP + 0.00504062 Calcium + 0.00504062 Chloride + 0.000557809 CoA + 9.68419e-05 Co2+ + 0.129292 CTP + 0.000686609 Cu2+ + 0.0886878 L-Cysteine + 0.0253397 DATP + 0.0261638 DCTP + 0.0261638 DGTP + 0.0253397 DTTP + 0.000215957 FAD + 0.00650293 Fe2+ + 0.00756142 Fe3+ + 0.254849 L-Glutamine + 0.254849 L-Glutamate + 0.59329 Glycine + 0.208303 GTP + 47.0666 H2O + 0.0917461 L-Histidine + 0.281354 L-Isoleucine + 0.189029 Potassium + 0.436303 L-Leucine + 0.332324 L-Lysine + 0.148832 L-Methionine + 0.00840103 Magnesium + 0.000215957 5,10-Methylenetetrahydrofolate + 0.000669178 Mn2+ + 9.68419e-05 Menaquinol 8 + 0.00177318 NAD+ + 0.000432883 NADP+ + 0.179414 L-Phenylalanine + 0.214074 L-Proline + 0.000215957 Pyridoxal 5'-phosphate + 0.000215957 Riboflavin + 0.208977 L-Serine + 0.004201 Sulfate + 0.000215957 5,6,7,8-Tetrahydrofolate + 0.000215957 Thiamine diphosphate + 0.245675 L-Threonine + 0.0550478 L-Tryptophan + 0.133541 L-Tyrosine + 0.0968419 Undecaprenyl-diphospho-N-acetylmuramoyl-(N-acetylglucosamine)-L-ala-D-glu-meso-2,6-diaminopimeloyl-D-ala-D-ala + 0.139553 UTP + 0.409798 L-Valine + 0.000330231 Zinc => 52.2462 ADP + 52.2462 H+ + 52.242 Phosphate + 0.749462 Diphosphate  (cytosol)

4. CYSS2, EC 2.5.1.47
   O-Acetyl-L-serine + Thiosulfate => Acetate + S-Sulfo-L-cysteine  (cytosol)
   Genes: WP_083864868.1

5. 3 hydroxyacyl CoA dehydratase  3 hydroxydodecanoyl CoA (ECOAH5_2)
   (S)-3-Hydroxydodecanoyl-CoA <=> H2O + Trans Dodec 2 enoyl CoA  (cytosol)
   Genes: WP_040840982.1 or WP_051161442.1

6. NAD(P)H-flavin oxidoreductase (FLDO), EC 1.5.1.39
   Reduced FMN + NADP+ => FMN + H+ + NADPH  (cytosol)
   Genes: WP_040837080.1 or WP_051163418.1

7. 3 hydroxyacyl CoA dehydrogenase  acetoacetyl CoA (HACD1_2)
   Acetoacetyl-CoA + H+ + NADH <=> NAD+ + S 3 Hydroxybutyryl CoA  (cytosol)
   Genes: WP_040833352.1

8. 3 hydroxyacyl CoA dehydratase  3 hydroxybutanoyl CoA (ECOAH1_2)
   S 3 Hydroxybutyryl CoA <=> Crotonoyl-CoA + H2O  (cytosol)
   Genes: WP_040840982.1 or WP_051161442.1

9. HOPNTAL3, EC 4.1.3.39
   4-Hydroxy-2-oxopentanoate => Acetaldehyde + Pyruvate  (cytosol)
   Genes: WP_040835913.1

10. Acetohydroxy acid isomeroreductase (KARA1i), EC 1.1.1.86
   (S)-2-Acetolactate + H+ + NADPH => (R)-2,3-Dihydroxy-3-methylbutanoate + NADP+  (cytosol)
   Genes: WP_040836924.1

11. 3-ketoacyl-CoA thiolase (KAT2), EC 2.3.1.9
   3-Oxohexanoyl-CoA + CoA => Acetyl-CoA + Butanoyl-CoA  (cytosol)
   Genes: WP_040833125.1 or WP_040833347.1 or WP_040839024.1

12. Hydroxymethylglutaryl CoA synthase (ir) (HMGCOASi), EC 2.3.3.10
   Acetoacetyl-CoA + Acetyl-CoA + H2O => CoA + H+ + Hydroxymethylglutaryl CoA  (cytosol)

13. 3-ketoacyl-CoA thiolase (KAT3), EC 2.3.1.9
   3-Oxooctanoyl-CoA + CoA => Acetyl-CoA + Hexanoyl-CoA (n-C6:0CoA)  (cytosol)
   Genes: WP_040833125.1 or WP_040833347.1 or WP_040839024.1

14. 3-ketoacyl-CoA thiolase (KAT4), EC 2.3.1.9
   3-Oxodecanoyl-CoA + CoA => Acetyl-CoA + Octanoyl-CoA (n-C8:0CoA)  (cytosol)
   Genes: WP_040833125.1 or WP_040833347.1 or WP_040839024.1

15. 3-ketoacyl-CoA thiolase (KAT5), EC 2.3.1.9
   3-Oxododecanoyl-CoA + CoA => Acetyl-CoA + Decanoyl-CoA (n-C10:0CoA)  (cytosol)
   Genes: WP_040833125.1 or WP_040833347.1 or WP_040839024.1

16. 3-ketoacyl-CoA thiolase (KAT6), EC 2.3.1.9
   3-Oxotetradecanoyl-CoA + CoA => Acetyl-CoA + Dodecanoyl-CoA (n-C12:0CoA)  (cytosol)
   Genes: WP_040833125.1 or WP_040833347.1 or WP_040839024.1

17. 3-ketoacyl-CoA thiolase (KAT7), EC 2.3.1.9
   3-Oxohexadecanoyl-CoA + CoA => Acetyl-CoA + Tetradecanoyl-CoA (n-C14:0CoA)  (cytosol)
   Genes: WP_040833125.1 or WP_040833347.1 or WP_040839024.1

18. Phosphoglucosamine mutase (PGAMTi), EC 5.4.2.10
   D-Glucosamine 6-phosphate => D-Glucosamine 1-phosphate  (cytosol)

19. Phosphoglycerate mutase (PGM_1), EC 5.4.2.12
   3-Phospho-D-glycerate <=> D-Glycerate 2-phosphate  (cytosol)
   Genes: WP_040834194.1

20. PPGKr, EC 3.1.3.9
   D-Glucose 6-phosphate + H2O => D-Glucose + Phosphate  (cytosol)
   Genes: WP_040836515.1

Genes: WP_040835658.1, WP_040838141.1, WP_083864868.1, WP_040840982.1, WP_051161442.1, WP_040837080.1, WP_051163418.1, WP_040833352.1, WP_040835913.1, WP_040836924.1, WP_040833125.1, WP_040833347.1, WP_040839024.1, WP_040834194.1, WP_040836515.1